# DCAR_002323 targets (part 1 of 2)

Organism: Daucus carota
Source: PlantRegMap
Method: promoter scan with the factor's binding motif, no further support

Genes with the motif in their promoter (2409):
DCAR_007145, DCAR_018118, DCAR_004650, DCAR_006586, DCAR_009277, DCAR_013461, DCAR_010689, DCAR_013704, DCAR_008244, DCAR_019843, DCAR_022666, DCAR_025713, DCAR_023307, DCAR_014004, DCAR_026922, DCAR_016488, DCAR_019707, DCAR_010000, DCAR_023260, DCAR_028927, DCAR_002593, DCAR_014478, DCAR_030761, DCAR_005580, DCAR_017838,
DCAR_024672, DCAR_012089, DCAR_013058, DCAR_027866, DCAR_008854, DCAR_001388, DCAR_007813, DCAR_006185, DCAR_008321, DCAR_016960, DCAR_023210, DCAR_007960, DCAR_005616, DCAR_018754, DCAR_026168, DCAR_005154, DCAR_023245, DCAR_007620, DCAR_011423, DCAR_029733, DCAR_023795, DCAR_016169, DCAR_004087, DCAR_013912, DCAR_029446,
DCAR_006633, DCAR_023008, DCAR_020125, DCAR_029393, DCAR_027719, DCAR_002445, DCAR_020207, DCAR_008349, DCAR_022200, DCAR_022766, DCAR_007758, DCAR_026804, DCAR_006409, DCAR_013248, DCAR_015011, DCAR_022684, DCAR_019448, DCAR_010499, DCAR_024762, DCAR_027604, DCAR_026620, DCAR_016713, DCAR_001601, DCAR_008129, DCAR_012060,
DCAR_005997, DCAR_020877, DCAR_005776, DCAR_030712, DCAR_004435, DCAR_031233, DCAR_016669, DCAR_008557, DCAR_002838, DCAR_022207, DCAR_030080, DCAR_022425, DCAR_025856, DCAR_020485, DCAR_026095, DCAR_020967, DCAR_030749, DCAR_019848, DCAR_030107, DCAR_028007, DCAR_021969, DCAR_031640, DCAR_009016, DCAR_010920, DCAR_009185,
DCAR_005709, DCAR_031419, DCAR_022281, DCAR_001652, DCAR_018108, DCAR_016698, DCAR_014213, DCAR_026374, DCAR_024362, DCAR_000312, DCAR_029890, DCAR_022198, DCAR_009224, DCAR_029246, DCAR_006006, DCAR_032392, DCAR_008506, DCAR_014289, DCAR_018042, DCAR_028442, DCAR_015258, DCAR_007623, DCAR_026537, DCAR_030156, DCAR_029789,
DCAR_007157, DCAR_031351, DCAR_009186, DCAR_031674, DCAR_005161, DCAR_005275, DCAR_006044, DCAR_029142, DCAR_022630, DCAR_003916, DCAR_018945, DCAR_015008, DCAR_009415, DCAR_026354, DCAR_015388, DCAR_020279, DCAR_026395, DCAR_023586, DCAR_025126, DCAR_013713, DCAR_012298, DCAR_005165, DCAR_005389, DCAR_003008, DCAR_023908,
DCAR_015370, DCAR_019548, DCAR_002450, DCAR_009315, DCAR_019063, DCAR_026991, DCAR_009859, DCAR_030739, DCAR_009698, DCAR_022586, DCAR_031863, DCAR_007590, DCAR_020154, DCAR_018800, DCAR_027874, DCAR_014446, DCAR_017567, DCAR_018748, DCAR_022933, DCAR_003086, DCAR_020686, DCAR_027703, DCAR_008391, DCAR_001198, DCAR_007627,
DCAR_020243, DCAR_016731, DCAR_026760, DCAR_009561, DCAR_002728, DCAR_019681, DCAR_021821, DCAR_000640, DCAR_020138, DCAR_029075, DCAR_015932, DCAR_006407, DCAR_001083, DCAR_029049, DCAR_032440, DCAR_025564, DCAR_025869, DCAR_019961, DCAR_018306, DCAR_007741, DCAR_017718, DCAR_017238, DCAR_006129, DCAR_028738, DCAR_032174,
DCAR_008109, DCAR_031785, DCAR_003245, DCAR_031180, DCAR_003019, DCAR_016768, DCAR_023912, DCAR_009938, DCAR_030215, DCAR_008560, DCAR_029572, DCAR_020541, DCAR_003083, DCAR_025872, DCAR_025348, DCAR_025102, DCAR_010894, DCAR_001102, DCAR_010016, DCAR_012687, DCAR_018752, DCAR_028353, DCAR_001451, DCAR_001479, DCAR_021233,
DCAR_007217, DCAR_013784, DCAR_030529, DCAR_025942, DCAR_032474, DCAR_023487, DCAR_008652, DCAR_013049, DCAR_018616, DCAR_016797, DCAR_006424, DCAR_025504, DCAR_029619, DCAR_027262, DCAR_013885, DCAR_018628, DCAR_018420, DCAR_010522, DCAR_004388, DCAR_031153, DCAR_006180, DCAR_023596, DCAR_006314, DCAR_006395, DCAR_014905,
DCAR_023646, DCAR_002457, DCAR_010301, DCAR_012827, DCAR_003531, DCAR_006909, DCAR_027920, DCAR_017304, DCAR_009287, DCAR_025091, DCAR_014109, DCAR_024404, DCAR_012793, DCAR_020823, DCAR_002827, DCAR_030555, DCAR_016744, DCAR_013440, DCAR_016801, DCAR_006626, DCAR_026951, DCAR_020396, DCAR_021094, DCAR_006189, DCAR_013978,
DCAR_032319, DCAR_018095, DCAR_027174, DCAR_004043, DCAR_026750, DCAR_004409, DCAR_008555, DCAR_011051, DCAR_007283, DCAR_025958, DCAR_001858, DCAR_003716, DCAR_007654, DCAR_004727, DCAR_008502, DCAR_030193, DCAR_003728, DCAR_018038, DCAR_022220, DCAR_024143, DCAR_030488, DCAR_008015, DCAR_019055, DCAR_018874, DCAR_021904,
DCAR_018321, DCAR_012131, DCAR_027292, DCAR_012721, DCAR_003587, DCAR_001720, DCAR_003859, DCAR_009429, DCAR_022857, DCAR_018316, DCAR_031379, DCAR_029784, DCAR_011951, DCAR_009163, DCAR_008352, DCAR_010334, DCAR_027360, DCAR_017634, DCAR_032145, DCAR_030211, DCAR_027981, DCAR_019576, DCAR_003064, DCAR_019679, DCAR_017799,
DCAR_025624, DCAR_009302, DCAR_023306, DCAR_009756, DCAR_022669, DCAR_002108, DCAR_024065, DCAR_006271, DCAR_025659, DCAR_001131, DCAR_000362, DCAR_004075, DCAR_002894, DCAR_025462, DCAR_030578, DCAR_008828, DCAR_022555, DCAR_013825, DCAR_025822, DCAR_013143, DCAR_027563, DCAR_031930, DCAR_026236, DCAR_025734, DCAR_028114,
DCAR_025799, DCAR_013628, DCAR_001097, DCAR_031190, DCAR_020081, DCAR_032449, DCAR_020709, DCAR_012432, DCAR_011189, DCAR_005500, DCAR_003729, DCAR_012805, DCAR_009424, DCAR_002234, DCAR_014101, DCAR_005710, DCAR_031179, DCAR_006478, DCAR_017934, DCAR_028210, DCAR_029893, DCAR_000309, DCAR_016124, DCAR_003985, DCAR_026458,
DCAR_027293, DCAR_028657, DCAR_017974, DCAR_011570, DCAR_018417, DCAR_003534, DCAR_011069, DCAR_003397, DCAR_002434, DCAR_022203, DCAR_007175, DCAR_023463, DCAR_013467, DCAR_011593, DCAR_001777, DCAR_031509, DCAR_014575, DCAR_003674, DCAR_000843, DCAR_023033, DCAR_019677, DCAR_014960, DCAR_007452, DCAR_024830, DCAR_023411,
DCAR_024741, DCAR_003468, DCAR_015915, DCAR_015045, DCAR_018926, DCAR_003383, DCAR_022172, DCAR_013822, DCAR_012543, DCAR_013843, DCAR_014982, DCAR_021995, DCAR_026571, DCAR_000699, DCAR_004275, DCAR_011052, DCAR_003713, DCAR_019806, DCAR_009487, DCAR_000520, DCAR_017580, DCAR_020335, DCAR_005020, DCAR_008796, DCAR_000225,
DCAR_002729, DCAR_029861, DCAR_004881, DCAR_010492, DCAR_009147, DCAR_011584, DCAR_022143, DCAR_014742, DCAR_021239, DCAR_015666, DCAR_002114, DCAR_025863, DCAR_010326, DCAR_018908, DCAR_004005, DCAR_013251, DCAR_007521, DCAR_020719, DCAR_018109, DCAR_001968, DCAR_007274, DCAR_030201, DCAR_023615, DCAR_006001, DCAR_016190,
DCAR_022209, DCAR_019323, DCAR_006151, DCAR_003414, DCAR_030423, DCAR_007262, DCAR_008078, DCAR_032148, DCAR_027077, DCAR_030534, DCAR_028445, DCAR_009807, DCAR_013065, DCAR_017121, DCAR_023381, DCAR_004489, DCAR_004206, DCAR_005950, DCAR_032331, DCAR_022584, DCAR_001729, DCAR_019442, DCAR_019902, DCAR_002012, DCAR_007415,
DCAR_017729, DCAR_026336, DCAR_015301, DCAR_003436, DCAR_027076, DCAR_019334, DCAR_015262, DCAR_025567, DCAR_001070, DCAR_008019, DCAR_016878, DCAR_022683, DCAR_028192, DCAR_025665, DCAR_011311, DCAR_013144, DCAR_017827, DCAR_030771, DCAR_004052, DCAR_021589, DCAR_001873, DCAR_008923, DCAR_010744, DCAR_021010, DCAR_003152,
DCAR_011190, DCAR_031128, DCAR_027986, DCAR_025569, DCAR_027895, DCAR_010191, DCAR_014523, DCAR_001599, DCAR_021388, DCAR_011878, DCAR_002064, DCAR_018899, DCAR_025218, DCAR_030367, DCAR_031832, DCAR_007372, DCAR_018897, DCAR_005606, DCAR_020218, DCAR_023882, DCAR_022243, DCAR_026824, DCAR_005237, DCAR_020236, DCAR_025450,
DCAR_008235, DCAR_001959, DCAR_012515, DCAR_027795, DCAR_016727, DCAR_018304, DCAR_028747, DCAR_002612, DCAR_028885, DCAR_023890, DCAR_027171, DCAR_015623, DCAR_008241, DCAR_020876, DCAR_030968, DCAR_027340, DCAR_014306, DCAR_015472, DCAR_032220, DCAR_013121, DCAR_005917, DCAR_003740, DCAR_002033, DCAR_020695, DCAR_000900,
DCAR_012256, DCAR_020567, DCAR_014174, DCAR_013579, DCAR_006916, DCAR_005966, DCAR_013172, DCAR_020728, DCAR_012269, DCAR_025036, DCAR_010801, DCAR_029427, DCAR_027974, DCAR_003000, DCAR_004525, DCAR_009873, DCAR_008439, DCAR_004570, DCAR_021314, DCAR_027392, DCAR_013800, DCAR_015609, DCAR_009532, DCAR_030040, DCAR_016484,
DCAR_011043, DCAR_022351, DCAR_017529, DCAR_015538, DCAR_014060, DCAR_004399, DCAR_019421, DCAR_010734, DCAR_021075, DCAR_028598, DCAR_011872, DCAR_011870, DCAR_015229, DCAR_018426, DCAR_029917, DCAR_020522, DCAR_018385, DCAR_016617, DCAR_014582, DCAR_031519, DCAR_018792, DCAR_007600, DCAR_022602, DCAR_021584, DCAR_026460,
DCAR_013706, DCAR_016185, DCAR_017510, DCAR_008292, DCAR_016751, DCAR_010304, DCAR_013618, DCAR_008811, DCAR_007945, DCAR_018503, DCAR_012391, DCAR_012366, DCAR_024844, DCAR_006061, DCAR_010893, DCAR_003804, DCAR_024073, DCAR_027657, DCAR_018071, DCAR_006199, DCAR_027778, DCAR_007644, DCAR_009014, DCAR_027454, DCAR_014847,
DCAR_014528, DCAR_014612, DCAR_011252, DCAR_020248, DCAR_028972, DCAR_021526, DCAR_001823, DCAR_024991, DCAR_015650, DCAR_020242, DCAR_023408, DCAR_007542, DCAR_009258, DCAR_024243, DCAR_008566, DCAR_025619, DCAR_015079, DCAR_011906, DCAR_022368, DCAR_014987, DCAR_012812, DCAR_006699, DCAR_023114, DCAR_010126, DCAR_003456,
DCAR_009759, DCAR_022840, DCAR_018210, DCAR_023456, DCAR_023607, DCAR_028583, DCAR_000673, DCAR_014586, DCAR_014744, DCAR_008378, DCAR_003399, DCAR_008012, DCAR_005850, DCAR_012874, DCAR_024663, DCAR_017328, DCAR_014000, DCAR_011045, DCAR_027165, DCAR_026752, DCAR_012591, DCAR_030065, DCAR_007818, DCAR_031739, DCAR_003149,
DCAR_023267, DCAR_004536, DCAR_013955, DCAR_006811, DCAR_003028, DCAR_013903, DCAR_010142, DCAR_030258, DCAR_011303, DCAR_008493, DCAR_006748, DCAR_032117, DCAR_028844, DCAR_013347, DCAR_008023, DCAR_014326, DCAR_013605, DCAR_006055, DCAR_021495, DCAR_016853, DCAR_032108, DCAR_018586, DCAR_026589, DCAR_032382, DCAR_004829,
DCAR_030484, DCAR_029953, DCAR_031301, DCAR_013658, DCAR_010555, DCAR_014498, DCAR_008017, DCAR_018753, DCAR_001841, DCAR_006469, DCAR_024375, DCAR_012472, DCAR_006596, DCAR_014876, DCAR_028568, DCAR_018957, DCAR_013763, DCAR_011592, DCAR_016753, DCAR_028881, DCAR_018907, DCAR_016941, DCAR_009201, DCAR_023369, DCAR_029248,
DCAR_007354, DCAR_005992, DCAR_027560, DCAR_013633, DCAR_009005, DCAR_003731, DCAR_001678, DCAR_004795, DCAR_002727, DCAR_002419, DCAR_020131, DCAR_003274, DCAR_011650, DCAR_007883, DCAR_026516, DCAR_009548, DCAR_008640, DCAR_025474, DCAR_027047, DCAR_026408, DCAR_015479, DCAR_013363, DCAR_000760, DCAR_005799, DCAR_017983,
DCAR_018801, DCAR_016520, DCAR_026485, DCAR_030602, DCAR_004381, DCAR_022408, DCAR_025300, DCAR_019773, DCAR_017865, DCAR_015826, DCAR_025112, DCAR_012863, DCAR_007888, DCAR_007653, DCAR_003725, DCAR_028618, DCAR_025859, DCAR_024586, DCAR_019523, DCAR_032183, DCAR_030183, DCAR_030182, DCAR_026031, DCAR_027014, DCAR_003610,
DCAR_016704, DCAR_022682, DCAR_025015, DCAR_005212, DCAR_003545, DCAR_000781, DCAR_002712, DCAR_000567, DCAR_022718, DCAR_007192, DCAR_022625, DCAR_029500, DCAR_018944, DCAR_023048, DCAR_013373, DCAR_031809, DCAR_007140, DCAR_004440, DCAR_019777, DCAR_001559, DCAR_011441, DCAR_016578, DCAR_018943, DCAR_013537, DCAR_023962,
DCAR_018544, DCAR_030993, DCAR_007951, DCAR_024823, DCAR_007035, DCAR_031076, DCAR_011732, DCAR_009695, DCAR_025694, DCAR_024719, DCAR_005487, DCAR_002130, DCAR_014828, DCAR_028785, DCAR_014123, DCAR_013863, DCAR_025614, DCAR_026059, DCAR_020171, DCAR_022201, DCAR_023071, DCAR_026293, DCAR_002179, DCAR_029747, DCAR_025153,
DCAR_003641, DCAR_003306, DCAR_001853, DCAR_013521, DCAR_032133, DCAR_014074, DCAR_026916, DCAR_024594, DCAR_007560, DCAR_027596, DCAR_002707, DCAR_011660, DCAR_024471, DCAR_032179, DCAR_020276, DCAR_021639, DCAR_026980, DCAR_001036, DCAR_014578, DCAR_006392, DCAR_030487, DCAR_031494, DCAR_029504, DCAR_009179, DCAR_019364,
DCAR_028782, DCAR_014433, DCAR_017331, DCAR_019445, DCAR_022170, DCAR_029865, DCAR_006591, DCAR_025255, DCAR_005596, DCAR_027692, DCAR_006041, DCAR_002759, DCAR_024898, DCAR_029778, DCAR_030772, DCAR_026132, DCAR_002594, DCAR_013047, DCAR_026883, DCAR_031681, DCAR_023180, DCAR_002866, DCAR_012950, DCAR_016310, DCAR_022938,
DCAR_019839, DCAR_030710, DCAR_025922, DCAR_016649, DCAR_026379, DCAR_021237, DCAR_002476, DCAR_025466, DCAR_025646, DCAR_030079, DCAR_018365, DCAR_003873, DCAR_009939, DCAR_001220, DCAR_007111, DCAR_010578, DCAR_013852, DCAR_018603, DCAR_019673, DCAR_005769, DCAR_030006, DCAR_003546, DCAR_011745, DCAR_020127, DCAR_010056,
DCAR_021610, DCAR_028041, DCAR_012188, DCAR_032239, DCAR_019451, DCAR_007093, DCAR_010629, DCAR_002690, DCAR_026786, DCAR_026672, DCAR_009656, DCAR_023009, DCAR_012832, DCAR_022126, DCAR_012935, DCAR_004471, DCAR_025198, DCAR_030822, DCAR_015087, DCAR_018940, DCAR_029173, DCAR_024846, DCAR_009183, DCAR_010766, DCAR_011646,
DCAR_012844, DCAR_002944, DCAR_031055, DCAR_031184, DCAR_011222, DCAR_024077, DCAR_023192, DCAR_026898, DCAR_010771, DCAR_029272, DCAR_008636, DCAR_015244, DCAR_025500, DCAR_012922, DCAR_026291, DCAR_029262, DCAR_004601, DCAR_018137, DCAR_028116, DCAR_023989, DCAR_013812, DCAR_032294, DCAR_022240, DCAR_026818, DCAR_019449,
DCAR_011861, DCAR_010027, DCAR_023302, DCAR_008776, DCAR_009708, DCAR_006949, DCAR_008663, DCAR_001671, DCAR_022211, DCAR_025334, DCAR_029203, DCAR_012225, DCAR_013288, DCAR_025902, DCAR_002178, DCAR_015080, DCAR_006574, DCAR_008020, DCAR_029076, DCAR_026904, DCAR_023041, DCAR_031398, DCAR_027515, DCAR_024041, DCAR_012280,
DCAR_030786, DCAR_026456, DCAR_011143, DCAR_023269, DCAR_025674, DCAR_015995, DCAR_002891, DCAR_022852, DCAR_007420, DCAR_023485, DCAR_017711, DCAR_013898, DCAR_017351, DCAR_005006, DCAR_024463, DCAR_013683, DCAR_007565, DCAR_021135, DCAR_029007, DCAR_001859, DCAR_002675, DCAR_013737, DCAR_021704, DCAR_019525, DCAR_012062,
DCAR_022690, DCAR_014176, DCAR_030816, DCAR_000989, DCAR_023617, DCAR_030121, DCAR_030039, DCAR_019440, DCAR_026214, DCAR_000779, DCAR_030961, DCAR_018343, DCAR_007488, DCAR_014932, DCAR_026633, DCAR_010685, DCAR_012486, DCAR_022010, DCAR_002997, DCAR_021261, DCAR_007434, DCAR_025515, DCAR_028893, DCAR_004283, DCAR_015727,
DCAR_013364, DCAR_022215, DCAR_026725, DCAR_005408, DCAR_008123, DCAR_019493, DCAR_031900, DCAR_023640, DCAR_006339, DCAR_004376, DCAR_017181, DCAR_029367, DCAR_001520, DCAR_007507, DCAR_001360, DCAR_011070, DCAR_023927, DCAR_007953, DCAR_022544, DCAR_008979, DCAR_011437, DCAR_012728, DCAR_009552, DCAR_009947, DCAR_015484,
DCAR_005174, DCAR_023870, DCAR_014290, DCAR_030517, DCAR_028364, DCAR_006344, DCAR_015018, DCAR_028892, DCAR_009412, DCAR_016824, DCAR_015669, DCAR_000474, DCAR_001793, DCAR_002847, DCAR_027383, DCAR_028758, DCAR_026958, DCAR_011963, DCAR_003435, DCAR_023521, DCAR_011555, DCAR_030128, DCAR_004054, DCAR_027523, DCAR_013802,
DCAR_019130, DCAR_015458, DCAR_018162, DCAR_023686, DCAR_006683, DCAR_020590, DCAR_015121, DCAR_020940, DCAR_029510, DCAR_023040, DCAR_018336, DCAR_028662, DCAR_017599, DCAR_013162, DCAR_030697, DCAR_009369, DCAR_026989, DCAR_014924, DCAR_024885, DCAR_023833, DCAR_002273, DCAR_010454, DCAR_018637, DCAR_022499, DCAR_019983,
DCAR_022139, DCAR_013722, DCAR_011326, DCAR_017144, DCAR_010545, DCAR_019405, DCAR_005393, DCAR_002833, DCAR_028361, DCAR_014380, DCAR_010980, DCAR_009343, DCAR_013076, DCAR_013336, DCAR_007348, DCAR_010096, DCAR_024748, DCAR_017845, DCAR_017948, DCAR_004679, DCAR_020832, DCAR_004588, DCAR_023579, DCAR_031456, DCAR_022222,
DCAR_012464, DCAR_025728, DCAR_031249, DCAR_003712, DCAR_014668, DCAR_017615, DCAR_022944, DCAR_030705, DCAR_007041, DCAR_025139, DCAR_007571, DCAR_002940, DCAR_006062, DCAR_009057, DCAR_003690, DCAR_013190, DCAR_022224, DCAR_028203, DCAR_003685, DCAR_022914, DCAR_026478, DCAR_029596, DCAR_013177, DCAR_027531, DCAR_023183,
DCAR_007907, DCAR_007860, DCAR_005349, DCAR_009975, DCAR_002041, DCAR_025090, DCAR_014120, DCAR_009942, DCAR_030763, DCAR_029748, DCAR_005963, DCAR_000511, DCAR_001481, DCAR_026258, DCAR_001944, DCAR_005121, DCAR_016517, DCAR_012831, DCAR_017806, DCAR_020903, DCAR_009255, DCAR_005948, DCAR_017335, DCAR_003098, DCAR_008222,
DCAR_007056, DCAR_017880, DCAR_010553, DCAR_026627, DCAR_013705, DCAR_028898, DCAR_029243, DCAR_003427, DCAR_001826, DCAR_016910, DCAR_027968, DCAR_027980, DCAR_024730, DCAR_024629, DCAR_009840, DCAR_022217, DCAR_000727, DCAR_030798, DCAR_020718, DCAR_002411, DCAR_011450, DCAR_011811, DCAR_017769, DCAR_009146, DCAR_008718,
DCAR_004794, DCAR_025213, DCAR_028030, DCAR_020437, DCAR_006084, DCAR_023939, DCAR_022138, DCAR_022738, DCAR_002788, DCAR_020548, DCAR_022798, DCAR_022739, DCAR_013895, DCAR_025200, DCAR_021745, DCAR_001956, DCAR_020419, DCAR_010645, DCAR_027376, DCAR_013196, DCAR_010068, DCAR_004924, DCAR_004741, DCAR_031597, DCAR_010895
